Urea cycle in Oryctes borbonicus

Class: Nitrogen metabolism. Proteins placed by automatic annotation (unreviewed entries).

Sub-pathway: L-ornithine and urea from L-arginine
Step 1 of 1: arginase (EC 3.5.3.1). Genes: AMK59_8403 (A0A0T6ATX2)
  L-arginine + H2O = urea + L-ornithine [RHEA:20569]
